A KEGG organism pathway
Organism: Janthinobacterium agaricidamnosum (Prokaryotes > Bacteria > Betaproteobacteria > Janthinobacterium)
Genes are placed on KEGG's reference pathway by orthology. The organism may not use every step.

[Reactions]
dTDP-glucose => dTDP-4-oxo-6-deoxy-D-glucose. dTDP-glucose <=> dTDP-4-oxo-6-deoxy-D-glucose + H2O (R06513, EC 4.2.1.46). Catalysed by dTDP-glucose 4,6-dehydratase: rfbB (GJA_926).
(S)-4-Hydroxymandelate => 4-Hydroxyphenylglyoxylate. (S)-4-Hydroxymandelate + Oxygen <=> 4-Hydroxyphenylglyoxylate + Hydrogen peroxide (R06633, EC 1.1.3.46). Catalysed by 4-hydroxymandelate oxidase: GLO5 (GJA_207).

This pathway is Biosynthesis of vancomycin group antibiotics - Janthinobacterium agaricidamnosum.
KEGG pathway jag01055
Class: Metabolism > Metabolism of terpenoids and polyketides
